A KEGG organism pathway
Organism: Panthera leo (lion) (Eukaryotes > Animals > Mammals > Carnivora)
Derived from the reference map by orthology, which does not show that the pathway is active here.

## Interactions and regulation (reference wiring, genes placed by orthology)
  Key: -> activation, -| inhibition, => induced expression, =| repressed expression, --- binding, -+- dissociation, ..> indirect effect, -/- lost interaction, ... state change.
  IL6 -> IL6R
  IL6R -> STAT3 (indirect effect)
  STAT3 => HIF1A
  IFNG -> IFNGR1/IFNGR2
  IFNGR1/IFNGR2 -> RELA/NFKB1 (indirect effect)
  RELA/NFKB1 => HIF1A
  INS/EGF/IGF1 -> INSR group (INSR, EGFR, IGF1R, ERBB2)
  INSR group -> MAP2K1/MAP2K2; PIK3CA group (PIK3CA, PIK3CD, PIK3CB, PIK3R2, PIK3R1, 122226940 [PIK3R1_2_3]) (indirect effect)
  MAP2K1/MAP2K2 -> MAPK1/MAPK3
  MAPK1/MAPK3 -> MKNK2/MKNK1
  MAPK1/MAPK3 -| EIF4EBP1
  MKNK2/MKNK1 -> EIF4E/EIF4E2/EIF4E1B
  EIF4EBP1 -| EIF4E/EIF4E2/EIF4E1B
  PIK3CA group -> AKT2/AKT3/AKT1
  AKT2/AKT3/AKT1 -> MTOR (indirect effect)
  MTOR -> RPS6KB2/RPS6KB1
  MTOR -| EIF4EBP1
  RPS6KB2/RPS6KB1 -> 122229238 [RP-S6e]
  Lipopolysaccharide -> TLR4
  TLR4 -> RELA/NFKB1 (indirect effect)
  the complex of VHL + RBX1 + ELOB/122201107 [ELOB] -| HIF1A (ubiquitination)
  Nitric oxide -| EGLN1/EGLN2/EGLN3
  EGLN1/EGLN2/EGLN3 -> HIF1A
  Oxygen -> EGLN1/EGLN2/EGLN3
  Fe2+ -> EGLN1/EGLN2/EGLN3
  the complex of ARNT + CREBBP/EP300 + HIF1A => LTBR; EPO; TFRC; VEGFA; FLT1; EGF; SERPINE1; ANGPT1/ANGPT2/ANGPT4; TEK; EDN1; NOS2; NOS3; HMOX1; NPPA; SLC2A1; PDK1; HK1 group (HK1, HKDC1, HK2, HK3); PFKL/PFKP/PFKM; ALDOB/ALDOC/ALDOA; PGK2/122222776 [PGK]; PFKFB3; 122199973 [LDH]/122210659 [LDH]; BCL2; CDKN1A/CDKN1B; ENO3/ENO2/ENO1
  Ascorbate -> EGLN1/EGLN2/EGLN3
  2-Oxoglutarate -> EGLN1/EGLN2/EGLN3
  Superoxide -> PLCG1/PLCG2
  PLCG1/PLCG2 -> Diacylglycerol; D-myo-Inositol 1,4,5-trisphosphate
  Diacylglycerol -> PRKCA/PRKCB/PRKCG
  PRKCA/PRKCB/PRKCG -> MTOR
  PRKCA/PRKCB/PRKCG -| EGLN1/EGLN2/EGLN3
  Calcium cation -> CAMK2G group (CAMK2G, CAMK2B, CAMK2D, CAMK2A)
  CAMK2G group -> CREBBP/EP300
  PDK1 -| PDHA2/PDHB (phosphorylation)

## Genes
  122199973: L-lactate dehydrogenase C chain [K00016; EC 1.1.1.27]
  122210659: L-lactate dehydrogenase B chain-like [K00016; EC 1.1.1.27]
  PDHA2 (122217071): pyruvate dehydrogenase E1 component subunit alpha [K00161; EC 1.2.4.1]
  PDHB (122214502): pyruvate dehydrogenase E1 component subunit beta [K00162; EC 1.2.4.1]
  HMOX1 (122225065): heme oxygenase 1 [K00510; EC 1.14.14.18]
  HK1 (122201625): hexokinase [K00844; EC 2.7.1.1]
  HKDC1 (122202493): hexokinase [K00844; EC 2.7.1.1]
  HK2 (122216242): hexokinase [K00844; EC 2.7.1.1]
  HK3 (122224226): hexokinase [K00844; EC 2.7.1.1]
  PFKL (122198570): 6-phosphofructokinase 1 [K00850; EC 2.7.1.11]
  PFKP (122223808): 6-phosphofructokinase 1 [K00850; EC 2.7.1.11]
  PFKM (122224477): 6-phosphofructokinase 1 [K00850; EC 2.7.1.11]
  PIK3CA (122198690): phosphatidylinositol-4,5-bisphosphate 3-kinase catalytic subunit alpha/beta/delta [K00922; EC 2.7.1.153]
  PIK3CD (122227659): phosphatidylinositol-4,5-bisphosphate 3-kinase catalytic subunit alpha/beta/delta [K00922; EC 2.7.1.153]
  PIK3CB (122229483): phosphatidylinositol-4,5-bisphosphate 3-kinase catalytic subunit alpha/beta/delta [K00922; EC 2.7.1.153]
  PGK2 (122220007): phosphoglycerate kinase [K00927; EC 2.7.2.3]
  122222776: phosphoglycerate kinase [K00927; EC 2.7.2.3]
  PFKFB3 (122223834): 6-phosphofructo-2-kinase / fructose-2,6-biphosphatase 3 [K01103; EC 2.7.1.105, 3.1.3.46]
  PLCG1 (122215535): phosphatidylinositol phospholipase C, gamma-1 [K01116; EC 3.1.4.11]
  ALDOB (122204718): fructose-bisphosphate aldolase, class I [K01623; EC 4.1.2.13]
  ALDOC (122206163): fructose-bisphosphate aldolase, class I [K01623; EC 4.1.2.13]
  ALDOA (122209489): fructose-bisphosphate aldolase, class I [K01623; EC 4.1.2.13]
  ENO3 (122206090): enolase 1/2/3 [K01689; EC 4.2.1.11]
  ENO2 (122224183): enolase 1/2/3 [K01689; EC 4.2.1.11]
  ENO1 (122226567): enolase 1/2/3 [K01689; EC 4.2.1.11]
  BCL2 (122203672): apoptosis regulator Bcl-2 [K02161]
  NFKB1 (122218004): nuclear factor NF-kappa-B p105 subunit [K02580]
  PIK3R2 (122214173): phosphoinositide-3-kinase regulatory subunit alpha/beta/delta [K02649]
  PIK3R1 (122220865): phosphoinositide-3-kinase regulatory subunit alpha/beta/delta [K02649]
  122226940: phosphoinositide-3-kinase regulatory subunit alpha/beta/delta [K02649]
  PRKCA (122207303): classical protein kinase C alpha type [K02677; EC 2.7.11.13]
  122229238: 40S ribosomal protein S6-like [K02991]
  LTBR (122224145): lymphotoxin beta receptor TNFR superfamily member 3 [K03159]
  EIF4E (122218023): translation initiation factor 4E [K03259]
  EIF4E2 (122226786): translation initiation factor 4E [K03259]
  EIF4E1B (122230387): translation initiation factor 4E [K03259]
  RBX1 (122225167): E3 ubiquitin-protein ligase RBX1 [K03868; EC 2.3.2.32]
  CUL2 (122224042): cullin 2 [K03870]
  VHL (122203712): von Hippel-Lindau disease tumor supressor [K03871]
  122201107: elongin-B [K03873]
  ELOB (122210341): elongin-B [K03873]
  SERPINE1 (122209971): plasminogen activator inhibitor 1 [K03982]
  EGF (122217951): epidermal growth factor [K04357]
  EGFR (122205603): epidermal growth factor receptor [K04361; EC 2.7.10.1]
  MAP2K1 (122221892): mitogen-activated protein kinase kinase 1 [K04368; EC 2.7.12.2]
  MAP2K2 (122213780): mitogen-activated protein kinase kinase 2 [K04369; EC 2.7.12.2]
  MAPK1 (122203763): mitogen-activated protein kinase 1/3 [K04371; EC 2.7.11.24]
  MAPK3 (122209715): mitogen-activated protein kinase 1/3 [K04371; EC 2.7.11.24]
  MKNK2 (122213707): MAP kinase interacting serine/threonine kinase [K04372; EC 2.7.11.1]
  MKNK1 (122226969): MAP kinase interacting serine/threonine kinase [K04372; EC 2.7.11.1]
  AKT2 (122209105): RAC serine/threonine-protein kinase [K04456; EC 2.7.11.1]
  AKT3 (122212478): RAC serine/threonine-protein kinase [K04456; EC 2.7.11.1]
  AKT1 (122223188): RAC serine/threonine-protein kinase [K04456; EC 2.7.11.1]
  CREBBP (122209604): E1A/CREB-binding protein [K04498; EC 2.3.1.48]
  EP300 (122225168): E1A/CREB-binding protein [K04498; EC 2.3.1.48]
  CAMK2G (122202005): calcium/calmodulin-dependent protein kinase (CaM kinase) II [K04515; EC 2.7.11.17]
  CAMK2B (122205065): calcium/calmodulin-dependent protein kinase (CaM kinase) II [K04515; EC 2.7.11.17]
  CAMK2D (122217937): calcium/calmodulin-dependent protein kinase (CaM kinase) II [K04515; EC 2.7.11.17]
  CAMK2A (122226322): calcium/calmodulin-dependent protein kinase (CaM kinase) II [K04515; EC 2.7.11.17]
  INS (122200535): insulin [K04526]
  INSR (122213899): insulin receptor [K04527; EC 2.7.10.1]
  IFNG (122223669): interferon gamma [K04687]
  RPS6KB2 (122199733): ribosomal protein S6 kinase beta [K04688; EC 2.7.11.1]
  RPS6KB1 (122207376): ribosomal protein S6 kinase beta [K04688; EC 2.7.11.1]
  STAT3 (122205914): signal transducer and activator of transcription 3 [K04692]
  RELA (122199286): transcription factor p65 [K04735]
  IL6R (122212253): interleukin 6 receptor [K05055]
  ERBB2 (122206411): receptor tyrosine-protein kinase erbB-2 [K05083; EC 2.7.10.1]
  IGF1R (122221672): insulin-like growth factor 1 receptor [K05087; EC 2.7.10.1]
  FLT1 (122220373): FMS-like tyrosine kinase 1 [K05096; EC 2.7.10.1]
  TEK (122204670): endothelial-specific receptor tyrosine kinase [K05121; EC 2.7.10.1]
  IFNGR1 (122220421): interferon gamma receptor 1 [K05132]
  IFNGR2 (122229495): interferon gamma receptor 2 [K05133]
  IL6 (122213501): interleukin 6 [K05405]
  EPO (122209945): erythropoietin [K05437]
  VEGFA (122220678): vascular endothelial growth factor A [K05448]
  IGF1 (122225002): insulin-like growth factor 1 [K05459]
  ANGPT1 (122210670): angiopoietin 1 [K05465]
  ANGPT2 (122217324): angiopoietin 2 [K05466]
  ANGPT4 (122215710): angiopoietin 4 [K05467]
  PLCG2 (122207910): phosphatidylinositol phospholipase C, gamma-2 [K05859; EC 3.1.4.11]
  TFRC (122198662): transferrin receptor [K06503]
  CDKN1B (122224265): cyclin-dependent kinase inhibitor 1B [K06624]
  CDKN1A (122219837): cyclin-dependent kinase inhibitor 1A [K06625]
  MTOR (122228743): serine/threonine-protein kinase mTOR [K07203; EC 2.7.11.1]
  EIF4EBP1 (122217622): eukaryotic translation initiation factor 4E binding protein 1 [K07205]
  SLC2A1 (122227476): MFS transporter, SP family, solute carrier family 2 (facilitated glucose transporter), member 1 [K07299]
  HIF1A (122222791): hypoxia-inducible factor 1 alpha [K08268]
  EPAS1 (122216012): hypoxia-inducible factor 2 alpha [K09095]
  ARNT (122228681): aryl hydrocarbon receptor nuclear translocator [K09097]
  EGLN1 (122202631): hypoxia-inducible factor prolyl hydroxylase [K09592; EC 1.14.11.29]
  EGLN2 (122207816): hypoxia-inducible factor prolyl hydroxylase [K09592; EC 1.14.11.29]
  EGLN3 (122222443): hypoxia-inducible factor prolyl hydroxylase [K09592; EC 1.14.11.29]
  TLR4 (122204854): toll-like receptor 4 [K10160]
  PDK1 (122226248): pyruvate dehydrogenase kinase isoform 1 [K12077; EC 2.7.11.2]
  NPPA (122227486): natriuretic peptide A [K12334]
  NOS2 (122205981): nitric-oxide synthase, inducible [K13241; EC 1.14.13.39]
  NOS3 (122213005): nitric-oxide synthase, endothelial [K13242; EC 1.14.13.39]
  EDN1 (122219558): endothelin-1 [K16366]
  PRKCB (122209806): classical protein kinase C beta type [K19662; EC 2.7.11.13]
  PRKCG (122208515): classical protein kinase C gamma type [K19663; EC 2.7.11.13]

The pathway described above: HIF-1 signaling pathway - Panthera leo (lion)
KEGG pathway plez04066
Class: Environmental Information Processing > Signal transduction
